Transport, extracellular in Turicibacter sanguinis ERR1022280 (part 1 of 2)
Subsystem of AGORA2 Turicibacter sanguinis ERR1022280, a genome-scale metabolic model of Turicibacter sanguinis ERR1022280, version 2.01. It holds 125 reactions and 109 genes.

1. 1,2 diacylglycerol transport (extracellular to cytoplasm, n-C18:0) (12DGR180ti)
   1,2-Diacyl-sn-glycerol (dioctadecanoyl, n-C18:0) [extracellular space] → 1,2-Diacyl-sn-glycerol (dioctadecanoyl, n-C18:0) [cytosol]

2. Acetaldehyde Reversible Transport (ACALDt)
   Acetaldehyde [extracellular space] ⇌ Acetaldehyde [cytosol]

3. N-Acetyl-D-glucosamine transport via PEP:Pyr PTS (ACGApts), EC 2.7.1.69
   N-acetyl-D-glucosamine [extracellular space] + Phosphoenolpyruvate [cytosol] → N-acetyl-D-glucosamine 6-phosphate(2-) [cytosol] + Pyruvate [cytosol]
   Genes: unknown gene and ERR1022280.contigs.RAST.CDS.388 and ERR1022280.contigs.RAST.CDS.388 and ERR1022280.contigs.RAST.CDS.188

4. acetate transporter (ACtr)
   Acetate [extracellular space] ⇌ Acetate [cytosol]

5. Adenosine Transport Cnt3 (ADNCNT3tc)
   Adenosine [extracellular space] + H+ [extracellular space] ⇌ Adenosine [cytosol] + H+ [cytosol]
   Genes: ERR1022280.contigs.RAST.CDS.2201

6. Adenosylcobalamin transport via ABC system (ADOCBLabc)
   Adenosylcobalamin [extracellular space] + ATP [cytosol] + H2O [cytosol] → Adenosylcobalamin [cytosol] + ADP [cytosol] + H+ [cytosol] + phosphate [cytosol]
   Genes: ERR1022280.contigs.RAST.CDS.2591 and ERR1022280.contigs.RAST.CDS.2593 and ERR1022280.contigs.RAST.CDS.2592

7. 2-oxoglutarate reversible transport via symport (AKGt2r)
   2-Oxoglutarate [extracellular space] + H+ [extracellular space] ⇌ 2-Oxoglutarate [cytosol] + H+ [cytosol]

8. L-alanyl-L-aspartate transport via ABC system (ALAASPabc)
   L-alanyl-L-aspartate [extracellular space] + ATP [cytosol] + H2O [cytosol] → ADP [cytosol] + L-alanyl-L-aspartate [cytosol] + H+ [cytosol] + phosphate [cytosol]
   Genes: (ERR1022280.contigs.RAST.CDS.1687 or ERR1022280.contigs.RAST.CDS.854 or ERR1022280.contigs.RAST.CDS.813 or ERR1022280.contigs.RAST.CDS.1595) or (ERR1022280.contigs.RAST.CDS.1685 or ERR1022280.contigs.RAST.CDS.1593 or ERR1022280.contigs.RAST.CDS.811 or ERR1022280.contigs.RAST.CDS.852) or (ERR1022280.contigs.RAST.CDS.812 or ERR1022280.contigs.RAST.CDS.853 or ERR1022280.contigs.RAST.CDS.1594 or ERR1022280.contigs.RAST.CDS.1686) or (ERR1022280.contigs.RAST.CDS.1683 or ERR1022280.contigs.RAST.CDS.1591 or ERR1022280.contigs.RAST.CDS.809 or ERR1022280.contigs.RAST.CDS.850 or ERR1022280.contigs.RAST.CDS.2069)

9. L-alanyl-L-glutamine transport via ABC system (ALAGLNabc)
   L-alanyl-L-glutamine [extracellular space] + ATP [cytosol] + H2O [cytosol] → ADP [cytosol] + L-alanyl-L-glutamine [cytosol] + H+ [cytosol] + phosphate [cytosol]
   Genes: (ERR1022280.contigs.RAST.CDS.854 or ERR1022280.contigs.RAST.CDS.1595 or ERR1022280.contigs.RAST.CDS.813 or ERR1022280.contigs.RAST.CDS.1687) or (ERR1022280.contigs.RAST.CDS.852 or ERR1022280.contigs.RAST.CDS.811 or ERR1022280.contigs.RAST.CDS.1685 or ERR1022280.contigs.RAST.CDS.1593) or (ERR1022280.contigs.RAST.CDS.853 or ERR1022280.contigs.RAST.CDS.812 or ERR1022280.contigs.RAST.CDS.1686 or ERR1022280.contigs.RAST.CDS.1594) or (ERR1022280.contigs.RAST.CDS.850 or ERR1022280.contigs.RAST.CDS.809 or ERR1022280.contigs.RAST.CDS.1591 or ERR1022280.contigs.RAST.CDS.2069 or ERR1022280.contigs.RAST.CDS.1683)

10. L-alanyl-L-glutamate transport via ABC system (ALAGLUabc)
   L-alanyl-L-glutamate [extracellular space] + ATP [cytosol] + H2O [cytosol] → ADP [cytosol] + L-alanyl-L-glutamate [cytosol] + H+ [cytosol] + phosphate [cytosol]
   Genes: (ERR1022280.contigs.RAST.CDS.854 or ERR1022280.contigs.RAST.CDS.813 or ERR1022280.contigs.RAST.CDS.1595 or ERR1022280.contigs.RAST.CDS.1687) or (ERR1022280.contigs.RAST.CDS.1685 or ERR1022280.contigs.RAST.CDS.1593 or ERR1022280.contigs.RAST.CDS.811 or ERR1022280.contigs.RAST.CDS.852) or (ERR1022280.contigs.RAST.CDS.1686 or ERR1022280.contigs.RAST.CDS.1594 or ERR1022280.contigs.RAST.CDS.853 or ERR1022280.contigs.RAST.CDS.812) or (ERR1022280.contigs.RAST.CDS.2069 or ERR1022280.contigs.RAST.CDS.850 or ERR1022280.contigs.RAST.CDS.1591 or ERR1022280.contigs.RAST.CDS.809 or ERR1022280.contigs.RAST.CDS.1683)

11. L-alanylglycine transport via ABC system (ALAGLYabc)
   L-alanylglycine [extracellular space] + ATP [cytosol] + H2O [cytosol] → ADP [cytosol] + L-alanylglycine [cytosol] + H+ [cytosol] + phosphate [cytosol]
   Genes: (ERR1022280.contigs.RAST.CDS.813 or ERR1022280.contigs.RAST.CDS.1595 or ERR1022280.contigs.RAST.CDS.854 or ERR1022280.contigs.RAST.CDS.1687) or (ERR1022280.contigs.RAST.CDS.852 or ERR1022280.contigs.RAST.CDS.811 or ERR1022280.contigs.RAST.CDS.1593 or ERR1022280.contigs.RAST.CDS.1685) or (ERR1022280.contigs.RAST.CDS.1686 or ERR1022280.contigs.RAST.CDS.1594 or ERR1022280.contigs.RAST.CDS.812 or ERR1022280.contigs.RAST.CDS.853) or (ERR1022280.contigs.RAST.CDS.1683 or ERR1022280.contigs.RAST.CDS.850 or ERR1022280.contigs.RAST.CDS.1591 or ERR1022280.contigs.RAST.CDS.809 or ERR1022280.contigs.RAST.CDS.2069)

12. L-alanyl-L-histidine transport via ABC system (ALAHISabc)
   L-alanyl-L-histidine [extracellular space] + ATP [cytosol] + H2O [cytosol] → ADP [cytosol] + L-alanyl-L-histidine [cytosol] + H+ [cytosol] + phosphate [cytosol]
   Genes: (ERR1022280.contigs.RAST.CDS.854 or ERR1022280.contigs.RAST.CDS.1595 or ERR1022280.contigs.RAST.CDS.813 or ERR1022280.contigs.RAST.CDS.1687) or (ERR1022280.contigs.RAST.CDS.852 or ERR1022280.contigs.RAST.CDS.811 or ERR1022280.contigs.RAST.CDS.1593 or ERR1022280.contigs.RAST.CDS.1685) or (ERR1022280.contigs.RAST.CDS.812 or ERR1022280.contigs.RAST.CDS.853 or ERR1022280.contigs.RAST.CDS.1686 or ERR1022280.contigs.RAST.CDS.1594) or (ERR1022280.contigs.RAST.CDS.2069 or ERR1022280.contigs.RAST.CDS.850 or ERR1022280.contigs.RAST.CDS.1591 or ERR1022280.contigs.RAST.CDS.809 or ERR1022280.contigs.RAST.CDS.1683)

13. L-alanyl-L-leucine transport via ABC system (ALALEUabc)
   L-alanyl-L-leucine [extracellular space] + ATP [cytosol] + H2O [cytosol] → ADP [cytosol] + L-alanyl-L-leucine [cytosol] + H+ [cytosol] + phosphate [cytosol]
   Genes: (ERR1022280.contigs.RAST.CDS.854 or ERR1022280.contigs.RAST.CDS.813 or ERR1022280.contigs.RAST.CDS.1595 or ERR1022280.contigs.RAST.CDS.1687) or (ERR1022280.contigs.RAST.CDS.852 or ERR1022280.contigs.RAST.CDS.811 or ERR1022280.contigs.RAST.CDS.1593 or ERR1022280.contigs.RAST.CDS.1685) or (ERR1022280.contigs.RAST.CDS.812 or ERR1022280.contigs.RAST.CDS.853 or ERR1022280.contigs.RAST.CDS.1594 or ERR1022280.contigs.RAST.CDS.1686) or (ERR1022280.contigs.RAST.CDS.1683 or ERR1022280.contigs.RAST.CDS.2069 or ERR1022280.contigs.RAST.CDS.1591 or ERR1022280.contigs.RAST.CDS.809 or ERR1022280.contigs.RAST.CDS.850)

14. L-alanyl-L-threonine transport via ABC system (ALATHRabc)
   L-alanyl-L-threonine [extracellular space] + ATP [cytosol] + H2O [cytosol] → ADP [cytosol] + L-alanyl-L-threonine [cytosol] + H+ [cytosol] + phosphate [cytosol]
   Genes: (ERR1022280.contigs.RAST.CDS.813 or ERR1022280.contigs.RAST.CDS.1595 or ERR1022280.contigs.RAST.CDS.854 or ERR1022280.contigs.RAST.CDS.1687) or (ERR1022280.contigs.RAST.CDS.1685 or ERR1022280.contigs.RAST.CDS.1593 or ERR1022280.contigs.RAST.CDS.811 or ERR1022280.contigs.RAST.CDS.852) or (ERR1022280.contigs.RAST.CDS.812 or ERR1022280.contigs.RAST.CDS.853 or ERR1022280.contigs.RAST.CDS.1594 or ERR1022280.contigs.RAST.CDS.1686) or (ERR1022280.contigs.RAST.CDS.1683 or ERR1022280.contigs.RAST.CDS.1591 or ERR1022280.contigs.RAST.CDS.809 or ERR1022280.contigs.RAST.CDS.850 or ERR1022280.contigs.RAST.CDS.2069)

15. L-alanine transport in via proton symport (ALAt2)
   L-alanine [extracellular space] + H+ [extracellular space] → L-alanine [cytosol] + H+ [cytosol]
   Genes: ERR1022280.contigs.RAST.CDS.1758

16. Alanine-Sodium symporter (ALAt4r)
   L-alanine [extracellular space] + Sodium [extracellular space] ⇌ L-alanine [cytosol] + Sodium [cytosol]
   Genes: ERR1022280.contigs.RAST.CDS.2503

17. arbutin transport via PEP:Pyr PTS (ARBTpts)
   Arbutin [extracellular space] + Phosphoenolpyruvate [cytosol] → Arbutin 6-phosphate [cytosol] + Pyruvate [cytosol]
   Genes: ERR1022280.contigs.RAST.CDS.188 and (ERR1022280.contigs.RAST.CDS.2658 or ERR1022280.contigs.RAST.CDS.2553) and (ERR1022280.contigs.RAST.CDS.2658 or ERR1022280.contigs.RAST.CDS.2553) and (ERR1022280.contigs.RAST.CDS.2658 or ERR1022280.contigs.RAST.CDS.2553) and unknown gene

18. L-arabinose transport via ABC system (ARBabc), EC 3.6.3.17
   L-arabinose [extracellular space] + ATP [cytosol] + H2O [cytosol] → ADP [cytosol] + L-arabinose [cytosol] + H+ [cytosol] + phosphate [cytosol]
   Genes: (ERR1022280.contigs.RAST.CDS.1335 and unknown genes or ERR1022280.contigs.RAST.CDS.272

19. L arginine transport in via proton symport (ARGt2)
   L-arginine [extracellular space] + H+ [extracellular space] → L-arginine [cytosol] + H+ [cytosol]

20. Y+Lat2 Utilized Transport (r1667)
   L-arginine [extracellular space] + Ornithine [cytosol] ⇌ L-arginine [cytosol] + Ornithine [extracellular space]
   Genes: ERR1022280.contigs.RAST.CDS.381

21. Biotin transport via ABC system (BTNabc)
   ATP [cytosol] + Biotin [extracellular space] + H2O [cytosol] → ADP [cytosol] + Biotin [cytosol] + H+ [cytosol] + phosphate [cytosol]
   Genes: ERR1022280.contigs.RAST.CDS.1992

22. Calcium transport via proton antiport, irreversible (CAt4i)
   calcium(2+) [extracellular space] + H+ [cytosol] → calcium(2+) [cytosol] + H+ [extracellular space]
   Genes: ERR1022280.contigs.RAST.CDS.1872

23. Cob(1)alamin transport via ABC system (CBL1abc), EC 3.6.3.33
   ATP [cytosol] + Cob(I)alamin [extracellular space] + H2O [cytosol] → ADP [cytosol] + Cob(I)alamin [cytosol] + H+ [cytosol] + phosphate [cytosol]
   Genes: ERR1022280.contigs.RAST.CDS.2592 and ERR1022280.contigs.RAST.CDS.2591 and unknown gene and ERR1022280.contigs.RAST.CDS.2593

24. Cob(II)alamin transport via ABC system (CBL2abc)
   ATP [cytosol] + Cob(II)alamin [extracellular space] + H2O [cytosol] → ADP [cytosol] + Cob(II)alamin [cytosol] + H+ [cytosol] + phosphate [cytosol]
   Genes: ERR1022280.contigs.RAST.CDS.2592 and ERR1022280.contigs.RAST.CDS.2593 and ERR1022280.contigs.RAST.CDS.2591

25. cadmium transport out via ABC system (CD2abc1), EC 3.6.3.3, 3.6.3.46
   ATP [cytosol] + Cadmium [cytosol] + H2O [cytosol] → ADP [cytosol] + Cadmium [extracellular space] + H+ [cytosol] + phosphate [cytosol]
   Genes: ERR1022280.contigs.RAST.CDS.2689 or ERR1022280.contigs.RAST.CDS.2672 or ERR1022280.contigs.RAST.CDS.1740

26. cellobiose transport via PEPPyr PTS (CELBpts)
   cellobiose [extracellular space] + Phosphoenolpyruvate [cytosol] → 6-Phospho-beta-D-glucosyl-(1,4)-D-glucose [cytosol] + Pyruvate [cytosol]
   Genes: ERR1022280.contigs.RAST.CDS.1830 and unknown gene

27. L-cysteinylglycine transport via ABC system (CGLYabc)
   ATP [cytosol] + L-cysteinylglycine [extracellular space] + H2O [cytosol] → ADP [cytosol] + L-cysteinylglycine [cytosol] + H+ [cytosol] + phosphate [cytosol]
   Genes: (ERR1022280.contigs.RAST.CDS.1687 or ERR1022280.contigs.RAST.CDS.854 or ERR1022280.contigs.RAST.CDS.1595 or ERR1022280.contigs.RAST.CDS.813) or (ERR1022280.contigs.RAST.CDS.811 or ERR1022280.contigs.RAST.CDS.852 or ERR1022280.contigs.RAST.CDS.1593 or ERR1022280.contigs.RAST.CDS.1685) or (ERR1022280.contigs.RAST.CDS.853 or ERR1022280.contigs.RAST.CDS.812 or ERR1022280.contigs.RAST.CDS.1594 or ERR1022280.contigs.RAST.CDS.1686) or (ERR1022280.contigs.RAST.CDS.809 or ERR1022280.contigs.RAST.CDS.1591 or ERR1022280.contigs.RAST.CDS.850 or ERR1022280.contigs.RAST.CDS.2069 or ERR1022280.contigs.RAST.CDS.1683)

28. CO2 Transporter via Diffusion (CO2t)
   CO2 [extracellular space] ⇌ CO2 [cytosol]

29. cobalt transport in/out via permease (no H+) (COBALTt5)
   Co2+ [cytosol] ⇌ Co2+ [extracellular space]
   Genes: ERR1022280.contigs.RAST.CDS.2945

30. chromate transport out via proton antiport (CRO4t3)
   chromate [cytosol] + H+ [extracellular space] ⇌ chromate [extracellular space] + H+ [cytosol]
   Genes: ERR1022280.contigs.RAST.CDS.2332 or ERR1022280.contigs.RAST.CDS.2455 or ERR1022280.contigs.RAST.CDS.2454

31. Cytidine Transport in via Proton Symport, Reversible (CYTDt2r)
   Cytidine [extracellular space] + H+ [extracellular space] ⇌ Cytidine [cytosol] + H+ [cytosol]
   Genes: ERR1022280.contigs.RAST.CDS.2201

32. deoxyadenosine transport in via proton symport reversible (DADNt2r)
   2-deoxyadenosine [extracellular space] + H+ [extracellular space] ⇌ 2-deoxyadenosine [cytosol] + H+ [cytosol]
   Genes: ERR1022280.contigs.RAST.CDS.2201 and unknown gene

33. D-Alanine Transport via Proton Symport (DALAt2r)
   D-alanine [extracellular space] + H+ [extracellular space] ⇌ D-alanine [cytosol] + H+ [cytosol]
   Genes: ERR1022280.contigs.RAST.CDS.1758

34. M-diaminopimelic acid ABC transport (DAPabc)
   meso-2,6-Diaminoheptanedioate [extracellular space] + ATP [cytosol] + H2O [cytosol] → meso-2,6-Diaminoheptanedioate [cytosol] + ADP [cytosol] + H+ [cytosol] + phosphate [cytosol]

35. deoxycytidine transport in via proton symport reversible (DCYTt2r)
   Deoxycytidine [extracellular space] + H+ [extracellular space] ⇌ Deoxycytidine [cytosol] + H+ [cytosol]
   Genes: ERR1022280.contigs.RAST.CDS.2201

36. 2-dehydro-3-deoxy-D-gluconate transport via proton symport, reversible (DDGLCNt2r)
   2-Dehydro-3-deoxy-D-gluconate [extracellular space] + H+ [extracellular space] ⇌ 2-Dehydro-3-deoxy-D-gluconate [cytosol] + H+ [cytosol]
   Genes: ERR1022280.contigs.RAST.CDS.2227

37. deoxyguanosine transport in via proton symport (DGSNt2)
   Deoxyguanosine [extracellular space] + H+ [extracellular space] → Deoxyguanosine [cytosol] + H+ [cytosol]
   Genes: ERR1022280.contigs.RAST.CDS.2201

38. deoxyinosine transport in via proton symport (DINSt2)
   Deoxyinosine [extracellular space] + H+ [extracellular space] → Deoxyinosine [cytosol] + H+ [cytosol]
   Genes: ERR1022280.contigs.RAST.CDS.2201

39. deoxyuridine transport in via proton symport (DURIt2)
   Deoxyuridine [extracellular space] + H+ [extracellular space] → Deoxyuridine [cytosol] + H+ [cytosol]
   Genes: ERR1022280.contigs.RAST.CDS.2201

40. D-Lactate Transport via Proton Symport (D_LACt2)
   H+ [extracellular space] + D-lactate [extracellular space] ⇌ H+ [cytosol] + D-lactate [cytosol]

41. Ethanolamine transport in via proton symport (ETHAt2)
   Ethanolamine [extracellular space] + H+ [extracellular space] → Ethanolamine [cytosol] + H+ [cytosol]
   Genes: ERR1022280.contigs.RAST.CDS.2912

42. ethanol reversible transport via proton symport (ETOHt2r)
   Ethanol [extracellular space] + H+ [extracellular space] ⇌ Ethanol [cytosol] + H+ [cytosol]

43. iron (II) transport via ABC system (FE2abc)
   ATP [cytosol] + Fe2+ [extracellular space] + H2O [cytosol] → ADP [cytosol] + Fe2+ [cytosol] + H+ [cytosol] + phosphate [cytosol]
   Genes: ERR1022280.contigs.RAST.CDS.2964 or ERR1022280.contigs.RAST.CDS.1252

44. iron (III) transport via ABC system (FE3abc), EC 3.6.3.30
   ATP [cytosol] + Fe3+ [extracellular space] + H2O [cytosol] → ADP [cytosol] + Fe3+ [cytosol] + H+ [cytosol] + phosphate [cytosol]

45. Folate Transport via Proton Symport (FOLt)
   Folate [extracellular space] + H+ [extracellular space] ⇌ Folate [cytosol] + H+ [cytosol]

46. formate transport in via proton symport (FORt2r)
   Formate [extracellular space] + H+ [extracellular space] ⇌ Formate [cytosol] + H+ [cytosol]
   Genes: ERR1022280.contigs.RAST.CDS.2778 or ERR1022280.contigs.RAST.CDS.1205

47. D-fructose transport via PEP:Pyr PTS (FRUpts)
   D-Fructose [extracellular space] + Phosphoenolpyruvate [cytosol] → D-Fructose 1-phosphate [cytosol] + Pyruvate [cytosol]
   Genes: ERR1022280.contigs.RAST.CDS.1632 and ERR1022280.contigs.RAST.CDS.1632 and ERR1022280.contigs.RAST.CDS.188 and unknown gene and ERR1022280.contigs.RAST.CDS.1632

48. Galactitol transport via PEP:Pyr PTS (GALTpts)
   galactitol [extracellular space] + Phosphoenolpyruvate [cytosol] → Galactitol 1-phosphate [cytosol] + Pyruvate [cytosol]
   Genes: unknown genes and ERR1022280.contigs.RAST.CDS.188

49. D-glucosamine transport via PEP:Pyr PTS (GAMpts)
   D-Glucosamine [extracellular space] + Phosphoenolpyruvate [cytosol] → D-Glucosamine 6-phosphate [cytosol] + Pyruvate [cytosol]
   Genes: ERR1022280.contigs.RAST.CDS.188 and unknown gene

50. D-glucose transport via ABC system (GLCabc), EC 3.6.3.17
   ATP [cytosol] + D-glucose [extracellular space] + H2O [cytosol] → ADP [cytosol] + D-glucose [cytosol] + H+ [cytosol] + phosphate [cytosol]
   Genes: unknown genes and ERR1022280.contigs.RAST.CDS.1335) or ERR1022280.contigs.RAST.CDS.272

51. D-glucose transport via PEP:Pyr PTS (GLCpts)
   D-glucose [extracellular space] + Phosphoenolpyruvate [cytosol] → D-Glucose 6-phosphate [cytosol] + Pyruvate [cytosol]
   Genes: ((ERR1022280.contigs.RAST.CDS.186 or ERR1022280.contigs.RAST.CDS.2012) and (ERR1022280.contigs.RAST.CDS.2012 or ERR1022280.contigs.RAST.CDS.186) and (ERR1022280.contigs.RAST.CDS.186 or ERR1022280.contigs.RAST.CDS.2012)) or (ERR1022280.contigs.RAST.CDS.188 and (ERR1022280.contigs.RAST.CDS.2012 or ERR1022280.contigs.RAST.CDS.186) and unknown gene and (ERR1022280.contigs.RAST.CDS.2012 or ERR1022280.contigs.RAST.CDS.186) and (ERR1022280.contigs.RAST.CDS.2012 or ERR1022280.contigs.RAST.CDS.186)) or ((ERR1022280.contigs.RAST.CDS.185 or ERR1022280.contigs.RAST.CDS.1715) and (ERR1022280.contigs.RAST.CDS.185 or ERR1022280.contigs.RAST.CDS.1715))

52. L-glutamine transport via ABC system (GLNabc), EC 3.6.3.21
   ATP [cytosol] + L-glutamine [extracellular space] + H2O [cytosol] → ADP [cytosol] + L-glutamine [cytosol] + H+ [cytosol] + phosphate [cytosol]
   Genes: unknown gene and ERR1022280.contigs.RAST.CDS.2232 and unknown gene

53. L-glutamate transport via proton symport, reversible (GLUt2r)
   L-glutamate [extracellular space] + H+ [extracellular space] ⇌ L-glutamate [cytosol] + H+ [cytosol]
   Genes: ERR1022280.contigs.RAST.CDS.2935

54. Glycyl-L-asparagine transport via ABC system (GLYASNabc)
   ATP [cytosol] + Glycyl-L-asparagine [extracellular space] + H2O [cytosol] → ADP [cytosol] + Glycyl-L-asparagine [cytosol] + H+ [cytosol] + phosphate [cytosol]
   Genes: (ERR1022280.contigs.RAST.CDS.1687 or ERR1022280.contigs.RAST.CDS.813 or ERR1022280.contigs.RAST.CDS.1595 or ERR1022280.contigs.RAST.CDS.854) or (ERR1022280.contigs.RAST.CDS.1593 or ERR1022280.contigs.RAST.CDS.1685 or ERR1022280.contigs.RAST.CDS.852 or ERR1022280.contigs.RAST.CDS.811) or (ERR1022280.contigs.RAST.CDS.812 or ERR1022280.contigs.RAST.CDS.853 or ERR1022280.contigs.RAST.CDS.1594 or ERR1022280.contigs.RAST.CDS.1686) or (ERR1022280.contigs.RAST.CDS.2069 or ERR1022280.contigs.RAST.CDS.850 or ERR1022280.contigs.RAST.CDS.1591 or ERR1022280.contigs.RAST.CDS.809 or ERR1022280.contigs.RAST.CDS.1683)

55. Glycyl-L-aspartate transport via ABC system (GLYASPabc)
   ATP [cytosol] + Glycyl-L-aspartate [extracellular space] + H2O [cytosol] → ADP [cytosol] + Glycyl-L-aspartate [cytosol] + H+ [cytosol] + phosphate [cytosol]
   Genes: (ERR1022280.contigs.RAST.CDS.1595 or ERR1022280.contigs.RAST.CDS.813 or ERR1022280.contigs.RAST.CDS.854 or ERR1022280.contigs.RAST.CDS.1687) or (ERR1022280.contigs.RAST.CDS.1685 or ERR1022280.contigs.RAST.CDS.1593 or ERR1022280.contigs.RAST.CDS.852 or ERR1022280.contigs.RAST.CDS.811) or (ERR1022280.contigs.RAST.CDS.1686 or ERR1022280.contigs.RAST.CDS.1594 or ERR1022280.contigs.RAST.CDS.812 or ERR1022280.contigs.RAST.CDS.853) or (ERR1022280.contigs.RAST.CDS.1683 or ERR1022280.contigs.RAST.CDS.850 or ERR1022280.contigs.RAST.CDS.1591 or ERR1022280.contigs.RAST.CDS.809 or ERR1022280.contigs.RAST.CDS.2069)

56. sn-Glycerol 3-phosphate transport via ABC system (GLYC3Pabc), EC 3.6.3.20
   ATP [cytosol] + Glycerol 3-phosphate [extracellular space] + H2O [cytosol] → ADP [cytosol] + Glycerol 3-phosphate [cytosol] + H+ [cytosol] + phosphate [cytosol]
   Genes: (ERR1022280.contigs.RAST.CDS.2711 or ERR1022280.contigs.RAST.CDS.1851 or ERR1022280.contigs.RAST.CDS.2281) or ERR1022280.contigs.RAST.CDS.1852 or ERR1022280.contigs.RAST.CDS.1853

57. Gly-Cys ABC transporter (GLYCYSabc)
   ATP [cytosol] + Gly-Cys [extracellular space] + H2O [cytosol] → ADP [cytosol] + Gly-Cys [cytosol] + H+ [cytosol] + phosphate [cytosol]
   Genes: (ERR1022280.contigs.RAST.CDS.813 or ERR1022280.contigs.RAST.CDS.1595 or ERR1022280.contigs.RAST.CDS.854 or ERR1022280.contigs.RAST.CDS.1687) or (ERR1022280.contigs.RAST.CDS.1685 or ERR1022280.contigs.RAST.CDS.1593 or ERR1022280.contigs.RAST.CDS.811 or ERR1022280.contigs.RAST.CDS.852) or (ERR1022280.contigs.RAST.CDS.1686 or ERR1022280.contigs.RAST.CDS.1594 or ERR1022280.contigs.RAST.CDS.853 or ERR1022280.contigs.RAST.CDS.812) or (ERR1022280.contigs.RAST.CDS.2069 or ERR1022280.contigs.RAST.CDS.850 or ERR1022280.contigs.RAST.CDS.1591 or ERR1022280.contigs.RAST.CDS.809 or ERR1022280.contigs.RAST.CDS.1683)

58. Glycyl-L-glutamine transport via ABC system (GLYGLNabc)
   ATP [cytosol] + Glycyl-L-glutamine [extracellular space] + H2O [cytosol] → ADP [cytosol] + Glycyl-L-glutamine [cytosol] + H+ [cytosol] + phosphate [cytosol]
   Genes: (ERR1022280.contigs.RAST.CDS.854 or ERR1022280.contigs.RAST.CDS.813 or ERR1022280.contigs.RAST.CDS.1595 or ERR1022280.contigs.RAST.CDS.1687) or (ERR1022280.contigs.RAST.CDS.852 or ERR1022280.contigs.RAST.CDS.811 or ERR1022280.contigs.RAST.CDS.1593 or ERR1022280.contigs.RAST.CDS.1685) or (ERR1022280.contigs.RAST.CDS.1594 or ERR1022280.contigs.RAST.CDS.1686 or ERR1022280.contigs.RAST.CDS.853 or ERR1022280.contigs.RAST.CDS.812) or (ERR1022280.contigs.RAST.CDS.2069 or ERR1022280.contigs.RAST.CDS.809 or ERR1022280.contigs.RAST.CDS.1591 or ERR1022280.contigs.RAST.CDS.850 or ERR1022280.contigs.RAST.CDS.1683)